MapMan bin: Amino acid metabolism > biosynthesis > shikimate family > tryptophan > anthranilate synthase heterodimer
Species: Zea mays
Database: MapMan bin assignment (PLAZA 5.0)
Identifier: 4.1.5.3.1
Parent bin: Amino acid metabolism > biosynthesis > shikimate family > tryptophan
Child terms with annotated genes: Amino acid metabolism > biosynthesis > shikimate family > tryptophan > anthranilate synthase heterodimer > subunit alpha (3); Amino acid metabolism > biosynthesis > shikimate family > tryptophan > anthranilate synthase heterodimer > subunit beta (3)

Amino acid metabolism > biosynthesis > shikimate family > tryptophan > anthranilate synthase heterodimer > subunit alpha (3):
- LOC103625743 (anthranilate synthase alpha subunit 1, chloroplastic)
- LOC103644282 (anthranilate synthase alpha subunit 1, chloroplastic)
- LOC606722 (uncharacterized LOC606722)

Amino acid metabolism > biosynthesis > shikimate family > tryptophan > anthranilate synthase heterodimer > subunit beta (3):
- LOC100383739 (Anthranilate synthase beta subunit 1 chloroplastic)
- LOC118473590 (anthranilate synthase beta subunit 1, chloroplastic)
- LOC542286 (anthranilate synthase homolog1)
